# D-Amino acid metabolism - Terrisporobacter petrolearius
KEGG pathway tpet00470
Organism: Terrisporobacter petrolearius (Prokaryotes > Bacteria > Clostridia > Terrisporobacter)
Genes are placed on KEGG's reference pathway by orthology. The organism may not use every step.
Class: Metabolism > Metabolism of other amino acids

Reactions:
* D-Ornithine <=> (2R,4S)-2,4-Diaminopentanoate (R02461, EC 5.4.3.5). Catalysed by D-ornithine 4,5-aminomutase subunit beta: oraE (TPHSE_10730); D-ornithine 4,5-aminomutase subunit alpha: oraS (TPHSE_10720).
* (2R,4S)-2,4-Diaminopentanoate <=> 2-Amino-4-oxopentanoic acid. (2R,4S)-2,4-Diaminopentanoate + H2O + NAD+ <=> 2-Amino-4-oxopentanoic acid + Ammonia + NADH + H+ (R04200, EC 1.4.1.12, 1.4.1.26). Catalysed by 2,4-diaminopentanoate dehydrogenase: ord (TPHSE_10690).
* (2R,4S)-2,4-Diaminopentanoate <=> 2-Amino-4-oxopentanoic acid. (2R,4S)-2,4-Diaminopentanoate + NADP+ + H2O <=> 2-Amino-4-oxopentanoic acid + NADPH + Ammonia + H+ (R04201, EC 1.4.1.12). Catalysed by 2,4-diaminopentanoate dehydrogenase: ord.
* L-Alanine <=> D-Alanine (R00401, EC 5.1.1.1). Catalysed by alanine racemase: alr1_1 (TPHSE_15810), alr1_2 (TPHSE_16340).
* D-Alanine => D-Alanyl-D-alanine. ATP + 2 D-Alanine <=> ADP + Orthophosphate + D-Alanyl-D-alanine (R01150, EC 6.3.2.4). Catalysed by D-alanine-D-alanine ligase: ddl (TPHSE_27840).
* D-Alanine => O-D-Alanyl-poly(ribitol phosphate). ATP + D-Alanine + Poly(ribitol phosphate) <=> AMP + Diphosphate + O-D-Alanyl-poly(ribitol phosphate) (R02718, EC 6.1.1.13). Catalysed by D-alanine--poly(phosphoribitol) ligase subunit 1: dltA (TPHSE_20780); D-alanine--poly(phosphoribitol) ligase subunit 2: dltC (TPHSE_20800).
* L-Aspartate <=> D-Aspartate (R00491, EC 5.1.1.13). Catalysed by aspartate racemase: TPHSE_11570.
* D-Glutamine => D-Glutamate. D-Glutamine + H2O <=> D-Glutamate + Ammonia (R01579, EC 3.5.1.2). Catalysed by glutaminase: glsA2 (TPHSE_37730).
* D-Glutamate => UDP-N-acetylmuramoyl-L-alanyl-D-glutamate. ATP + UDP-N-acetylmuramoyl-L-alanine + D-Glutamate <=> ADP + Orthophosphate + UDP-N-acetylmuramoyl-L-alanyl-D-glutamate (R02783, EC 6.3.2.9). Catalysed by UDP-N-acetylmuramoylalanine--D-glutamate ligase: murD (TPHSE_30740).
* L-Glutamate <=> D-Glutamate (R00260, EC 5.1.1.3). Catalysed by glutamate racemase: yrpC (TPHSE_35610).
* L-Ornithine <=> D-Ornithine (R00672, EC 5.1.1.12). Catalysed by ornithine racemase: orr_1 (TPHSE_10750), orr_2 (TPHSE_24460).
* D-Proline => 5-Aminopentanoate. 5-Aminopentanoate <=> D-Proline (R02825, EC 1.21.4.1, 1.4.1.12). Catalysed by D-proline reductase (dithiol) PrdA: prdA (TPHSE_40890); D-proline reductase (dithiol) PrdB: prdB (TPHSE_40910); 2,4-diaminopentanoate dehydrogenase: ord.
* LL-2,6-Diaminoheptanedioate <=> meso-2,6-Diaminoheptanedioate (R02735, EC 5.1.1.7). Catalysed by diaminopimelate epimerase: dapF (TPHSE_30290).
* meso-2,6-Diaminoheptanedioate => L-Lysine. meso-2,6-Diaminoheptanedioate <=> L-Lysine + CO2 (R00451, EC 4.1.1.20). Catalysed by diaminopimelate decarboxylase: btrK (TPHSE_15890), lysA (TPHSE_22930).
* (2R,5S)-2,5-Diaminohexanoate => 2-Amino-5-oxohexanoate. (2R,5S)-2,5-Diaminohexanoate + H2O + NAD+ <=> 2-Amino-5-oxohexanoate + Ammonia + NADH + H+ (R04687, EC 1.4.1.12). Catalysed by 2,4-diaminopentanoate dehydrogenase: ord.
* (2R,5S)-2,5-Diaminohexanoate => 2-Amino-5-oxohexanoate. (2R,5S)-2,5-Diaminohexanoate + H2O + NADP+ <=> 2-Amino-5-oxohexanoate + Ammonia + NADPH + H+ (R04688, EC 1.4.1.12). Catalysed by 2,4-diaminopentanoate dehydrogenase: ord.
